EMBL GEMs Xanthomonas fragariae: Nitrogen metabolism
Organism: Xanthomonas fragariae
6 reactions and 6 genes.
The model file names no subsystems; reactions are grouped by the subsystem or pathway that their identifiers have in BiGG, VMH, KEGG or MetaCyc, so a group may be only a fragment of its pathway.

- Agmatine + H2O -> H+ + Ammonium + N-Carbamoylputrescine in the cytosol. Agmatine deaminase (EC 3.5.3.12), encoded by PD885_RS09515.
- 2 H+ + 2 H2O + N-Carbamoylputrescine -> Bicarbonate + Ammonium + Putrescine in the cytosol. N-carbamoylputrescine amidohydrolase, encoded by PD885_RS09510.
- CO2 + 5,10-Methylenetetrahydrofolate + NADH + Ammonium -> Glycine + NAD+ + 5,6,7,8-Tetrahydrofolate in the cytosol. GLYCL 2 (EC 2.1.2.10), encoded by gcvT.
- CO2 + H2O <-> Carbonic acid in the cytosol. Carboxylic acid dissociation, encoded by PD885_RS08790 or PD885_RS08795 or WP_002810690.1.
- Menaquinol 8 [cytosol] + Nitrate [periplasm] -> Menaquinone 8 [cytosol] + H2O [periplasm] + Nitrite [periplasm]. Nitrate reductase (Menaquinol-8) (periplasm) (EC 1.7.99.4), no gene assigned.
- 3 Menaquinol 8 [cytosol] + 2 H+ [periplasm] + Nitrite [periplasm] -> 3 Menaquinone 8 [cytosol] + 2 H2O [periplasm] + Ammonium [periplasm]. Nitrite Reductase (Menaquinole-8, periplasm), no gene assigned.